# Spliceosome - Haliotis rubra (blacklip abalone)
KEGG pathway hrj03040
Organism: Haliotis rubra (blacklip abalone) (Eukaryotes > Animals > other Protostomes > Mollusks)
Projected from a reference pathway through KEGG orthologs, so not all of it need apply to this organism.
Class: Genetic Information Processing > Transcription

After transcription, eukaryotic mRNA precursors contain protein-coding exons and noncoding introns. In the following splicing, introns are excised and exons are joined by a macromolecular complex, the spliceosome. The standard spliceosome is made up of five small nuclear ribonucleoproteins (snRNPs), U1, U2, U4, U5, and U6 snRNPs, and several spliceosome-associated proteins (SAPs). Spliceosomes are not a simple stable complex, but a dynamic family of particles that assemble on the mRNA precursor and help fold it into a conformation that allows transesterification to proceed. Various spliceosome forms (e.g. A-, B- and C-complexes) have been identified.

Genes
124289900: U2 spliceosomal RNA [K14277]
124256405: U2 spliceosomal RNA [K14277]
124270468: U2 spliceosomal RNA [K14277]
124283356: U5 spliceosomal RNA [K14279]
124289322: LOW QUALITY PROTEIN: probable ATP-dependent RNA helicase DDX46 [K12811; EC 5.6.2.7]
124278826: spliceosome RNA helicase DDX39B isoform X1 [K12812; EC 5.6.2.7]
124269850: LOW QUALITY PROTEIN: pre-mRNA-splicing factor ATP-dependent RNA helicase DHX16-like [K12813; EC 5.6.2.6]
124261850: LOW QUALITY PROTEIN: pre-mRNA-splicing factor ATP-dependent RNA helicase PRP16-like [K12815; EC 5.6.2.6]
124288865: pre-mRNA-processing factor 17-like [K12816]
124254674: pre-mRNA-splicing factor 18-like isoform X1 [K12817]
124266628: LOW QUALITY PROTEIN: ATP-dependent RNA helicase DEAH12, chloroplastic-like [K12818; EC 5.6.2.6]
124266675: LOW QUALITY PROTEIN: ATP-dependent RNA helicase DEAH12, chloroplastic-like [K12818; EC 5.6.2.6]
124273147: LOW QUALITY PROTEIN: ATP-dependent RNA helicase DHX8-like [K12818; EC 5.6.2.6]
124258292: pre-mRNA-splicing factor SLU7-like isoform X1 [K12819]
124274345: putative pre-mRNA-splicing factor ATP-dependent RNA helicase PRP1 [K12820; EC 5.6.2.6]
124285675: small nuclear ribonucleoprotein-associated protein B-like [K11086]
124290162: LOW QUALITY PROTEIN: small nuclear ribonucleoprotein Sm D1-like [K11087]
124285346: small nuclear ribonucleoprotein Sm D2 [K11096]
124264312: small nuclear ribonucleoprotein Sm D3-like [K11088]
124268032: small nuclear ribonucleoprotein E [K11097]
124253266: small nuclear ribonucleoprotein F [K11098]
124267291: small nuclear ribonucleoprotein G-like [K11099]
124289414: U1 small nuclear ribonucleoprotein 70 kDa-like [K11093]
124270489: U1 small nuclear ribonucleoprotein A-like isoform X1 [K11091]
124276682: pre-mRNA-processing factor 40 homolog A-like isoform X1 [K12821]
124283686: LOW QUALITY PROTEIN: RNA-binding protein 25-like [K12822]
124290522: LOW QUALITY PROTEIN: ATP-dependent RNA helicase DBP2-like [K12823; EC 5.6.2.7]
124258353: LOW QUALITY PROTEIN: transcription elongation regulator 1-like [K12824]
124260063: U2 small nuclear ribonucleoprotein A'-like [K11092]
124285665: LOW QUALITY PROTEIN: splicing factor 3A subunit 1-like [K12825]
124280733: splicing factor 3A subunit 2-like [K12826]
124264981: splicing factor 3A subunit 3-like [K12827]
124253848: LOW QUALITY PROTEIN: splicing factor 3B subunit 1-like [K12828]
124273592: splicing factor 3B subunit 1-like [K12828]
124267087: LOW QUALITY PROTEIN: splicing factor 3B subunit 2-like [K12829]
124259156: LOW QUALITY PROTEIN: splicing factor 3B subunit 3-like [K12830]
124281217: splicing factor 3B subunit 6-like [K12833]
124288145: PHD finger-like domain-containing protein 5A [K12834]
124264873: LOW QUALITY PROTEIN: ATP-dependent RNA helicase DDX42-like [K12835; EC 5.6.2.7]
124285211: LOW QUALITY PROTEIN: splicing factor U2AF 35 kDa subunit-like [K12836]
124282126: LOW QUALITY PROTEIN: splicing factor U2AF 50 kDa subunit-like [K12837]
124268523: poly(U)-binding-splicing factor PUF60-like [K12838]
124265747: survival of motor neuron-related-splicing factor 30-like [K12839]
124283286: splicing factor 45-like [K12840]
124258198: LOW QUALITY PROTEIN: calcium homeostasis endoplasmic reticulum protein-like [K12841]
124277656: LOW QUALITY PROTEIN: U2 snRNP-associated SURP motif-containing protein-like [K12842]
124280810: U6 snRNA-associated Sm-like protein LSm2 [K12621]
124276517: U6 snRNA-associated Sm-like protein LSm3 [K12622]
124283931: U6 snRNA-associated Sm-like protein LSm4 [K12623]
124281589: U6 snRNA-associated Sm-like protein LSm5 [K12624]
124255435: U6 snRNA-associated Sm-like protein LSm6 [K12625]
124261679: LOW QUALITY PROTEIN: U6 snRNA-associated Sm-like protein LSm7 [K12626]
124286381: U6 snRNA-associated Sm-like protein LSm8 [K12627]
124270636: LOW QUALITY PROTEIN: U4/U6 small nuclear ribonucleoprotein Prp3-like [K12843]
124265531: U4/U6 small nuclear ribonucleoprotein Prp4-like [K12662]
124265535: U4/U6 small nuclear ribonucleoprotein Prp4-like [K12662]
124280964: peptidyl-prolyl cis-trans isomerase H-like [K09567; EC 5.2.1.8]
124291718: U4/U6 small nuclear ribonucleoprotein Prp31-like [K12844]
124259834: NHP2-like protein 1 isoform X1 [K12845]
124274384: U4/U6.U5 small nuclear ribonucleoprotein 27 kDa protein-like isoform X1 [K12846]
124267599: U4/U6.U5 tri-snRNP-associated protein 2-like isoform X1 [K12847]
124273702: U4/U6.U5 tri-snRNP-associated protein 1-like [K11984]
124265088: zinc finger matrin-type protein 2-like [K12848]
124259285: pre-mRNA-splicing factor 38A-like [K12849]
124271037: pre-mRNA-splicing factor 38B-like [K12850]
124292262: LOW QUALITY PROTEIN: 116 kDa U5 small nuclear ribonucleoprotein component-like [K12852]
124275557: LOW QUALITY PROTEIN: U5 small nuclear ribonucleoprotein 200 kDa helicase-like [K12854; EC 5.6.2.6]
124291323: pre-mRNA-processing factor 6-like [K12855]
124276921: LOW QUALITY PROTEIN: pre-mRNA-processing-splicing factor 8-like [K12856]
124282587: U5 small nuclear ribonucleoprotein 40 kDa protein-like [K12857]
124262720: probable ATP-dependent RNA helicase DDX23 [K12858; EC 5.6.2.7]
124284871: thioredoxin-like protein 4A [K12859]
124262041: thioredoxin-like protein 4A [K12859]
124256572: pre-mRNA-processing factor 19-like [K10599; EC 2.3.2.27]
124260921: cell division cycle 5-like protein [K12860]
124266372: pre-mRNA-splicing factor SPF27-like [K12861]
124262911: pleiotropic regulator 1-like [K12862]
124263420: spliceosome-associated protein CWC15 homolog [K12863]
124255224: beta-catenin-like protein 1 [K12864]
124253898: LOW QUALITY PROTEIN: heat shock 70 kDa protein-like [K03283]
124278588: LOW QUALITY PROTEIN: heat shock 70 kDa protein cognate 4-like [K03283]
124266203: heat shock protein 70 B2-like [K03283]
124261993: LOW QUALITY PROTEIN: heat shock protein 70 B2-like [K03283]
124253899: LOW QUALITY PROTEIN: heat shock 70 kDa protein-like [K03283]
124270207: polyglutamine-binding protein 1-like [K12865]
124277719: WW domain-binding protein 11-like [K12866]
124289703: SNW domain-containing protein 1-like [K06063]
124253616: pre-mRNA-splicing factor SYF1-like [K12867]
124290653: pre-mRNA-splicing factor syf2-like [K12868]
124255303: LOW QUALITY PROTEIN: crooked neck-like protein 1 [K12869]
124277492: pre-mRNA-splicing factor ISY1 homolog [K12870]
124253273: peptidyl-prolyl cis-trans isomerase-like 1 [K12733; EC 5.2.1.8]
124267569: peptidyl-prolyl cis-trans isomerase E-like [K09564; EC 5.2.1.8]
124261312: peptidyl-prolyl cis-trans isomerase E-like [K09564; EC 5.2.1.8]
124273837: coiled-coil domain-containing protein 12-like [K12871]
124275089: pre-mRNA-splicing factor RBM22-like [K12872]
124289389: protein BUD31 homolog [K12873]
124275495: LOW QUALITY PROTEIN: RNA helicase aquarius-like [K12874]
124283929: LOW QUALITY PROTEIN: RNA helicase aquarius-like [K12874]
124291966: apoptotic chromatin condensation inducer in the nucleus-like [K12875]
124284436: eukaryotic initiation factor 4A-III [K13025; EC 5.6.2.7]
124287701: RNA-binding protein 8A-like [K12876]
124285916: protein mago nashi homolog [K12877]
124285831: THO complex subunit 1-like [K12878]
124288030: LOW QUALITY PROTEIN: THO complex subunit 2-like [K12879]
124278509: THO complex subunit 3-like [K12880]
124285582: THO complex subunit 3-like [K12880]
124283414: THO complex subunit 4-like [K12881]
124265649: nuclear cap-binding protein subunit 1-like [K12882]
124255692: nuclear cap-binding protein subunit 2-like isoform X1 [K12883]
124262699: LOW QUALITY PROTEIN: heterogeneous nuclear ribonucleoprotein A2 homolog 1-like [K12741]
124267932: protein VASP homolog [K12884]
124277270: RNA binding motif protein, X-linked-like-1 isoform X1 [K12885]
124253333: LOW QUALITY PROTEIN: heterogeneous nuclear ribonucleoprotein K-like [K12886]
124280843: serine/arginine-rich splicing factor 1A-like isoform X1 [K12890]
124277990: serine/arginine-rich splicing factor 2-like [K12891]
124255330: serine/arginine-rich splicing factor 4-like [K12893]
124255332: serine/arginine-rich splicing factor 6-like [K12893]
124255347: serine/arginine-rich splicing factor 6-like [K12893]
124255378: serine/arginine-rich splicing factor 6-like [K12893]
124287947: serine/arginine-rich splicing factor 7-like isoform X1 [K12896]
124287951: serine/arginine-rich splicing factor 7-like isoform X1 [K12896]
124281818: serine/arginine-rich splicing factor 3-like isoform X1 [K12896]
124281819: RNA-binding protein 1-like isoform X1 [K12896]
124270333: probable splicing factor, arginine/serine-rich 7 [K12896]
124270346: LOW QUALITY PROTEIN: serine/arginine-rich splicing factor 7-like [K12896]
124282559: serine/arginine-rich splicing factor 7-like [K12896]
124273138: transformer-2 protein homolog alpha-like isoform X1 [K12897]
